One subsystem of EMBL GEMs Acinetobacter qingfengensis ANC 4671, a genome-scale metabolic model of Acinetobacter qingfengensis ANC 4671: 17 reactions and 14 genes.
The model file names no subsystems; reactions are grouped by the subsystem or pathway that their identifiers have in BiGG, VMH, KEGG or MetaCyc, so a group may be only a fragment of its pathway.

1. 4-Coumarate:Coa Ligase (AMP-Forming), EC 6.2.1.12
   ATP + CoA + Trans 4 Hydroxycinnamate => AMP + Diphosphate + P coumaroyl CoA C30H38N7O18P3S1  (cytosol)
   Genes: WP_070071110.1

2. Enoyl CoA hydratasealdolase
   H2O + P coumaroyl CoA C30H38N7O18P3S1 => Acetyl-CoA + 4-Hydroxybenzaldehyde  (cytosol)
   Genes: WP_070071112.1

3. 4 hydroxybenzoate NADPHoxygen oxidoreductase  3 hydroxylating, EC 1.14.13.33
   4-Hydroxybenzoate + H+ + NADPH + O2 => H2O + NADP+ + 3,4-Dihydroxybenzoate  (cytosol)
   Genes: WP_070071114.1

4. Protocatechuate 3 4 dioxygenase, EC 1.13.11.3
   O2 + 3,4-Dihydroxybenzoate => 2 H+ + Cis,cis-Butadiene-1,2,4-tricarboxylate  (cytosol)
   Genes: WP_070069197.1 and WP_070069198.1

5. MUCCY kt, EC 5.5.1.2
   H+ + Cis,cis-Butadiene-1,2,4-tricarboxylate => 4-Carboxymuconolactone  (cytosol)
   Genes: WP_070069202.1

6. 4CMLCL kt, EC 4.1.1.44
   H+ + 4-Carboxymuconolactone => CO2 + 5-Oxo-4,5-dihydrofuran-2-acetate  (cytosol)
   Genes: WP_070069199.1

7. 3-oxoadipate enol-lactone hydrolase, EC 3.1.1.24
   H2O + 5-Oxo-4,5-dihydrofuran-2-acetate => H+ + 3-Oxoadipate  (cytosol)
   Genes: WP_070069201.1

8. 3-oxoadipate CoA-transferase, EC 2.8.3.6
   Succinyl-CoA + 3-Oxoadipate => 3-Oxoadipyl-CoA + Succinate  (cytosol)
   Genes: WP_070069204.1 and WP_070069205.1

9. Feruloyl coenzyme A synthetase  AMP forming, EC 6.2.1.12
   ATP + CoA + 3,4-Dihydroxy-trans-cinnamate => AMP + Diphosphate + Caffeoyl-CoA  (cytosol)
   Genes: WP_070071110.1

10. Enoyl CoA hydratasealdolase
   H2O + Caffeoyl-CoA => Acetyl-CoA + 3,4-dihydroxybenzaldehyde  (cytosol)
   Genes: WP_070071112.1

11. VNDH 3
   H2O + NAD+ + 3,4-dihydroxybenzaldehyde => 2 H+ + NADH + 3,4-Dihydroxybenzoate  (cytosol)
   Genes: WP_070071111.1

12. Coniferyl alcohol dehydrogenase
   NAD+ + Coniferol => H+ + NADH + Coniferyl aldehyde  (cytosol)

13. Coniferyl aldehyde dehydrogenase, EC 1.2.1.68
   H2O + NAD+ + Coniferyl aldehyde => 2 H+ + NADH + Ferulate  (cytosol)
   Genes: WP_070068499.1

14. Feruloyl coenzyme A synthetase  AMP forming, EC 6.2.1.34
   ATP + CoA + Ferulate => AMP + Diphosphate + Feruloyl-CoA  (cytosol)
   Genes: WP_070071110.1

15. Enoyl coa hydratasealdolase, EC 4.1.2.41
   H2O + Feruloyl-CoA => Acetyl-CoA + Vanillin  (cytosol)
   Genes: WP_070071112.1

16. VanillinNAD oxidoreductase, EC 1.2.1.67
   H2O + NAD+ + Vanillin => 2 H+ + NADH + Vanillate  (cytosol)
   Genes: WP_070071111.1

17. Vanillateoxygen oxidoreductase  demethylating, EC 1.14.13.82
   H+ + NADH + O2 + Vanillate => Formaldehyde + H2O + NAD+ + 3,4-Dihydroxybenzoate  (cytosol)
   Genes: WP_070071115.1 and WP_070071116.1

Genes: WP_070069204.1, WP_070069205.1, WP_070071110.1, WP_070069199.1, WP_070071114.1, WP_070071112.1, WP_070068499.1, WP_070069202.1, WP_070069201.1, WP_070069197.1, WP_070069198.1, WP_070071111.1, WP_070071115.1, WP_070071116.1

Subsystem: Aromatic Compounds Degradation, B Ketoadipate pathway